Pyruvate fermentation in Anaeromicrobium sediminis

Class: Fermentation. Proteins placed by automatic annotation (unreviewed entries).

Sub-pathway: formate from pyruvate
Step 1 of 1: formate C-acetyltransferase (EC 2.3.1.54). Genes: pflB (CCE28_17575, A0A267MEG8), pflB (CCE28_05590, A0A267MLB0), pflB (CCE28_03635, A0A267MP28)
  formate + acetyl-CoA = pyruvate + CoA [RHEA:11844]
